# Cell wall organisation > lignin > monolignol biosynthesis > cinnamoyl-CoA reductase (CCR)

Organism: Trochodendron aralioides
Source: MapMan bin assignment (PLAZA 5.0)

Genes assigned to this bin (4):
TAR383G0637, TAR625G0130, TAR625G1430, TAR626G1441

Identifier: 21.6.1.5
Parent bin: Cell wall organisation > lignin > monolignol biosynthesis
